Organism: Amazona aestiva. Proteins placed by automatic annotation (unreviewed entries).

Sub-pathway: L-kynurenine from L-tryptophan
Step 2 of 2: arylformamidase (EC 3.5.1.9). Genes: AFMID (AAES_82708, A0A0Q3MFW6)
  N-formyl-L-kynurenine + H2O = L-kynurenine + formate + H(+) [RHEA:13009]

Pathway: L-tryptophan degradation via kynurenine pathway (amino-acid degradation) in Amazona aestiva.
